Organism: Manihot esculenta. Proteins placed by automatic annotation (unreviewed entries).

Other members. Genes: MANES_13G005300v8 (A0A2C9UNS0), MANES_12G005500v8 (A0A2C9USD6)

Pathway: dimethylallyl diphosphate biosynthesis (isoprenoid biosynthesis) in Manihot esculenta.
